Homologous recombination - Quercus lobata (valley oak)
KEGG pathway qlo03440
Organism: Quercus lobata (valley oak) (Eukaryotes > Plants > Eudicots > Beech family)
Projected from a reference pathway through KEGG orthologs, so not all of it need apply to this organism.
Only part of this genome's gene assignments is listed here.
Class: Genetic Information Processing > Replication and repair

Interactions and regulation (reference wiring, genes placed by orthology):
  RAD50 binds MRE11.
  RAD50 is linked to 115975903 [NBN]/115975934 [NBN] (relation type not given).
  115974660 [BRIP1] binds MEI1/115971520 [TOPBP1].
  115971958 [BABAM] binds 115974499 [BRE] and 115991730 [BRCC3].
  BRCA2B binds 115963112 [SHFM1].

Genes:
  RIF10 (115952785): polyribonucleotide nucleotidyltransferase 1, chloroplastic isoform X1 [K00962; EC 2.7.7.8]
  115976621: polyribonucleotide nucleotidyltransferase 2, mitochondrial [K00962; EC 2.7.7.8]
  115964733: cell division control protein 2 homolog A [K02206; EC 2.7.11.22]
  115968315: cell division control protein 2 homolog A-like isoform X1 [K02206; EC 2.7.11.22]
  115968439: cell division control protein 2 homolog [K02206; EC 2.7.11.22]
  MCM5 (115977187): DNA replication licensing factor MCM5 [K02209; EC 5.6.2.3]
  PRL (115971892): DNA replication licensing factor MCM7 [K02210; EC 5.6.2.3]
  MCM4 (115968985): DNA replication licensing factor MCM4 [K02212; EC 5.6.2.3]
  115963879: DNA polymerase delta catalytic subunit [K02327; EC 2.7.7.7]
  POLD2 (115953996): DNA polymerase delta small subunit [K02328]
  115955444: DNA polymerase I A, chloroplastic\/mitochondrial-like [K02335; EC 2.7.7.7]
  MCM2 (115982002): DNA replication licensing factor MCM2 [K02540; EC 5.6.2.3]
  MCM3 (115992329): DNA replication licensing factor MCM3 [K02541; EC 5.6.2.3]
  MCM6 (115969082): DNA replication licensing factor MCM6 [K02542; EC 5.6.2.3]
  115972008: uncharacterized protein LOC115972008 [K02830; EC 3.1.11.2]
  115962839: single-stranded DNA-binding protein, mitochondrial [K03111]
  TOP3A (115963839): DNA topoisomerase 3-alpha isoform X1 [K03165; EC 5.6.2.1]
  115994181: DNA topoisomerase 3-beta isoform X1 [K03165; EC 5.6.2.1]
  POLD3 (115957523): DNA polymerase delta subunit 3 [K03504]
  RECA2 (115976101): DNA repair protein recA homolog 3, mitochondrial isoform X1 [K03553]
  RECA1 (115987119): DNA repair protein recA homolog 1, chloroplastic isoform X1 [K03553]
  115983919: uncharacterized protein LOC115983919 [K03654; EC 5.6.2.4]
  115973768: ATP-dependent DNA helicase homolog RECG, chloroplastic isoform X1 [K03655; EC 5.6.2.4]
  RAD51 (115967643): DNA repair protein RAD51 homolog [K04482]
  ATM (115965445): serine\/threonine-protein kinase ATM isoform X1 [K04728; EC 2.7.11.1]
  ATR (115969530): LOW QUALITY PROTEIN: serine\/threonine-protein kinase ATR [K06640; EC 2.7.11.1]
  ATRAD17 (115994287): cell cycle checkpoint protein RAD17 isoform X1 [K06662]
  RPA70B (115965665): replication protein A 70 kDa DNA-binding subunit B [K07466]
  115970982: replication protein A 70 kDa DNA-binding subunit A-like [K07466]
  RPA1A (115976034): replication protein A 70 kDa DNA-binding subunit A [K07466]
  MLH1 (115975553): DNA mismatch repair protein MLH1 isoform X1 [K08734]
  MSH6 (115971905): DNA mismatch repair protein MSH6 isoform X1 [K08737]
  MSH7 (115976959): DNA mismatch repair protein MSH7 isoform X1 [K08737]
  BRCA2B (115953826): protein BREAST CANCER SUSCEPTIBILITY 2 homolog B isoform X1 [K08775]
  MUS81 (115983308): crossover junction endonuclease MUS81 isoform X1 [K08991; EC 3.1.22.-]
  115955627: ubiquitin-conjugating enzyme E2 35-like [K10580; EC 2.3.2.23]
  115957348: ubiquitin-conjugating enzyme E2 36 [K10580; EC 2.3.2.23]
  BARD1 (115962168): BRCA1-associated RING domain protein 1 [K10683]
  BRCA1 (115992642): protein BREAST CANCER SUSCEPTIBILITY 1 homolog [K10683]
  115952711: ubiquitin-conjugating enzyme E2 variant 1D [K10704]
  115981574: ubiquitin-conjugating enzyme E2 variant 1B-like [K10704]
  MEI1 (115959741): DNA topoisomerase 2-binding protein 1-A [K10728]
  115971520: BRCT domain-containing protein At4g02110 isoform X1 [K10728]
  115978818: ATP-dependent DNA helicase Q-like 5 isoform X1 [K10730; EC 5.6.2.4]
  RPA2 (115969945): replication protein A 32 kDa subunit A [K10739]
  115977434: replication protein A 32 kDa subunit B-like [K10739]
  115952469: replication protein A 14 kDa subunit B-like [K10740]
  115987074: replication protein A 14 kDa subunit B-like [K10740]
  EMB2411 (115987360): DNA replication ATP-dependent helicase\/nuclease JHS1 isoform X1 [K10742; EC 5.6.2.3, 3.1.-.-]
  115962501: exonuclease 1 [K10746; EC 3.1.-.-]
  115993076: exonuclease 1 isoform X1 [K10746; EC 3.1.-.-]
  LIG1 (115980519): DNA ligase 1 isoform X1 [K10747; EC 6.5.1.1, 6.5.1.6, 6.5.1.7]
  MRE11 (115955651): double-strand break repair protein MRE11 isoform X1 [K10865]
  RAD50 (115994183): DNA repair protein RAD50 [K10866; EC 3.6.-.-]
  115975903: nijmegen breakage syndrome 1 protein-like [K10867]
  115975934: nijmegen breakage syndrome 1 protein-like [K10867]
  RAD51B (115988683): DNA repair protein RAD51 homolog 2 isoform X1 [K10869]
  RAD51C (115957497): DNA repair protein RAD51 homolog 3 [K10870]
  RAD51D (115987969): DNA repair protein RAD51 homolog 4 isoform X1 [K10871]
  115954428: SNF2 domain-containing protein CLASSY 1-like [K10875; EC 5.6.2.-]
  115967768: protein CHROMATIN REMODELING 35-like isoform X1 [K10875; EC 5.6.2.-]
  115968088: protein CHROMATIN REMODELING 35-like [K10875; EC 5.6.2.-]
  RAD54 (115969632): protein CHROMATIN REMODELING 25 [K10875; EC 5.6.2.-]
  115969634: protein CHROMATIN REMODELING 35-like isoform X1 [K10875; EC 5.6.2.-]
  115970181: SNF2 domain-containing protein CLASSY 4-like [K10875; EC 5.6.2.-]
  115983353: SNF2 domain-containing protein CLASSY 3-like [K10875; EC 5.6.2.-]
  115990994: SNF2 domain-containing protein CLASSY 3-like [K10875; EC 5.6.2.-]
  XRCC3 (115977423): DNA repair protein XRCC3 homolog [K10880]
  115963112: protein DSS1 HOMOLOG ON CHROMOSOME V-like [K10881]
  115995097: crossover junction endonuclease EME1B-like isoform X1 [K10882; EC 3.1.22.-]
  FANCM (115960875): DEAD-box ATP-dependent RNA helicase FANCM [K10896]
  115979176: ATP-dependent DNA helicase Q-like SIM [K10900; EC 5.6.2.4]
  RECQSIM (115981723): ATP-dependent DNA helicase Q-like SIM isoform X1 [K10900; EC 5.6.2.4]
  RECQL3 (115968597): ATP-dependent DNA helicase Q-like 3 isoform X1 [K10901; EC 5.6.2.4]
  RECQ4A (115977497): ATP-dependent DNA helicase Q-like 4A [K10901; EC 5.6.2.4]
  115988839: uncharacterized protein LOC115988839 [K10903]
  115963871: recQ-mediated genome instability protein 1-like [K10990]
  RAD9 (115978906): cell cycle checkpoint control protein RAD9A isoform X1 [K10994; EC 3.1.11.2]
  115988830: regulator of telomere elongation helicase 1 homolog [K11136; EC 5.6.2.3]
  115950670: probable histone H2A.1 [K11251]
  115988697: probable histone H2A.1 [K11251]
  115992599: histone H2A [K11251]
  115991808: histone H1-like [K11275]
  115991730: lys-63-specific deubiquitinase BRCC36-like [K11864; EC 3.4.19.-]
  115974499: BRISC and BRCA1-A complex member 2 isoform X1 [K12173]
  115984221: structure-specific endonuclease subunit slx1 [K15078; EC 3.6.1.-]
  115984802: uncharacterized protein LOC115984802 [K15078; EC 3.6.1.-]
  115951934: uncharacterized protein LOC115951934 [K15255; EC 5.6.2.3]
  115956009: ATP-dependent DNA helicase PIF1-like [K15255; EC 5.6.2.3]
  115963919: uncharacterized protein LOC115963919 [K15255; EC 5.6.2.3]
  115964606: uncharacterized protein LOC115964606 [K15255; EC 5.6.2.3]
  115984536: uncharacterized protein LOC115984536 [K15255; EC 5.6.2.3]
  115985495: uncharacterized protein LOC115985495 [K15255; EC 5.6.2.3]
  115955911: flap endonuclease GEN-like 1 [K15338; EC 3.1.-.-]
  115959510: flap endonuclease GEN-like 2 isoform X1 [K15338; EC 3.1.-.-]
  115959616: flap endonuclease GEN-like 2 isoform X1 [K15338; EC 3.1.-.-]
  115974660: Fanconi anemia group J protein homolog isoform X1 [K15362; EC 5.6.2.3]
  115980106: uncharacterized protein LOC115980106 [K15365]
  115971958: uncharacterized protein LOC115971958 [K20776]
  115994689: uncharacterized protein LOC115994689 [K20780]
  HPY2 (115957994): E3 SUMO-protein ligase MMS21 [K22756; EC 2.3.2.-]
  115976449: ATPase family AAA domain-containing protein FIGL1 isoform X1 [K22766; EC 5.6.2.-]
  SMC5 (115986684): structural maintenance of chromosomes protein 5 isoform X1 [K22803]
  115960232: structural maintenance of chromosomes protein 6B-like [K22804]
  115973644: non-structural maintenance of chromosomes element 1 homolog [K22817; EC 2.3.2.27]
  115975395: non-structural maintenance of chromosomes element 1 homolog [K22817; EC 2.3.2.27]
  115952306: non-structural maintenance of chromosomes element 4 homolog A-like [K22825]
  115977567: non-structural maintenance of chromosomes element 4 homolog A-like isoform X1 [K22825]
  115977586: non-structural maintenance of chromosomes element 4 homolog A [K22825]
  SSN2 (115968990): zinc finger SWIM domain-containing protein 7 isoform X1 [K25770]
